Spliceosome - Rhopilema esculentum
KEGG pathway res03040
Organism: Rhopilema esculentum (Eukaryotes > Animals > other Eumetazoa > Cnidarians)
Projected from a reference pathway through KEGG orthologs, so not all of it need apply to this organism.
Only part of this genome's gene assignments is listed here.
Class: Genetic Information Processing > Transcription

After transcription, eukaryotic mRNA precursors contain protein-coding exons and noncoding introns. In the following splicing, introns are excised and exons are joined by a macromolecular complex, the spliceosome. The standard spliceosome is made up of five small nuclear ribonucleoproteins (snRNPs), U1, U2, U4, U5, and U6 snRNPs, and several spliceosome-associated proteins (SAPs). Spliceosomes are not a simple stable complex, but a dynamic family of particles that assemble on the mRNA precursor and help fold it into a conformation that allows transesterification to proceed. Various spliceosome forms (e.g. A-, B- and C-complexes) have been identified.

Genes
- 135682460: heat shock cognate 71 kDa protein-like [K03283]
- 135684275: heat shock cognate 71 kDa protein-like [K03283]
- 135684289: heat shock cognate 71 kDa protein-like [K03283]
- 135689715: SNW domain-containing protein 1 [K06063]
- 135688905: peptidyl-prolyl cis-trans isomerase E-like [K09564; EC 5.2.1.8]
- 135688101: peptidyl-prolyl cis-trans isomerase H-like [K09567; EC 5.2.1.8]
- 135683950: pre-mRNA-processing factor 19-like [K10599; EC 2.3.2.27]
- 135690860: small nuclear ribonucleoprotein B and B' [K11086]
- 135690886: small nuclear ribonucleoprotein D1 [K11087]
- 135694880: U2 small nuclear ribonucleoprotein A' [K11092]
- 135695613: U1 small nuclear ribonucleoprotein 70kDa [K11093]
- 135696669: U2 small nuclear ribonucleoprotein B'' [K11094]
- 135681059: U1 small nuclear ribonucleoprotein C [K11095]
- 135689356: small nuclear ribonucleoprotein D2 [K11096]
- 135683700: small nuclear ribonucleoprotein E [K11097]
- 135692780: small nuclear ribonucleoprotein F [K11098]
- 135696215: small nuclear ribonucleoprotein G [K11099]
- 135681793: U4/U6.U5 tri-snRNP-associated protein 1 [K11984]
- 135693451: U6 snRNA-associated Sm-like protein LSm2 [K12621]
- 135692574: U6 snRNA-associated Sm-like protein LSm3 [K12622]
- 135694524: U6 snRNA-associated Sm-like protein LSm4 [K12623]
- 135681582: U6 snRNA-associated Sm-like protein LSm5 [K12624]
- 135687302: U6 snRNA-associated Sm-like protein LSm6 [K12625]
- 135690346: U6 snRNA-associated Sm-like protein LSm7 [K12626]
- 135692779: U6 snRNA-associated Sm-like protein LSm8 [K12627]
- 135693953: U4/U6 small nuclear ribonucleoprotein PRP4 [K12662]
- 135693227: uncharacterized protein LOC135693227 [K12733; EC 5.2.1.8]
- 135693517: heterogeneous nuclear ribonucleoprotein A1/A3 [K12741]
- 135687313: probable ATP-dependent RNA helicase DDX46 [K12811; EC 5.6.2.7]
- 135693779: ATP-dependent RNA helicase DDX39A-like [K12812; EC 5.6.2.7]
- 135696057: pre-mRNA-splicing factor ATP-dependent RNA helicase DHX16-like [K12813; EC 5.6.2.6]
- 135690727: pre-mRNA-splicing factor ATP-dependent RNA helicase PRP16-like [K12815; EC 5.6.2.6]
- 135685503: pre-mRNA-processing factor 17 [K12816]
- 135687955: pre-mRNA-splicing factor 18 [K12817]
- 135682787: ATP-dependent RNA helicase DHX8-like [K12818; EC 5.6.2.6]
- 135689367: uncharacterized protein LOC135689367 [K12818; EC 5.6.2.6]
- 135689903: uncharacterized protein LOC135689903 [K12818; EC 5.6.2.6]
- 135695809: pre-mRNA-processing factor SLU7 [K12819]
- 135695980: putative pre-mRNA-splicing factor ATP-dependent RNA helicase PRP1 isoform X1 [K12820; EC 5.6.2.6]
- 135696371: pre-mRNA-processing factor 40 [K12821]
- 135692229: RNA-binding protein 25 [K12822]
- 135686516: uncharacterized protein LOC135686516 [K12823; EC 5.6.2.7]
- 135691545: uncharacterized protein LOC135691545 isoform X1 [K12823; EC 5.6.2.7]
- 135696230: transcription elongation regulator 1 [K12824]
- 135680821: splicing factor 3A subunit 1 [K12825]
- 135680761: splicing factor 3A subunit 2 [K12826]
- 135691994: splicing factor 3A subunit 3 [K12827]
- 135682220: splicing factor 3B subunit 1-like isoform X1 [K12828]
- 135684845: splicing factor 3B subunit 2 [K12829]
- 135691096: splicing factor 3B subunit 3-like [K12830]
- 135688002: splicing factor 3B subunit 4 [K12831]
- 135691710: splicing factor 3B subunit 5 [K12832]
- 135689755: pre-mRNA branch site protein p14 [K12833]
- 135691916: PHD finger-like domain-containing protein 5A [K12834]
- 135682736: ATP-dependent RNA helicase DDX42-like [K12835; EC 5.6.2.7]
- 135684926: splicing factor U2AF 35 kDa subunit [K12836]
- 135691548: splicing factor U2AF 65 kDa subunit [K12837]
- 135696547: poly(U)-binding-splicing factor PUF60 [K12838]
- 135690060: survival of motor neuron-related-splicing factor 30 [K12839]
- 135692591: splicing factor 45 [K12840]
- 135695099: calcium homeostasis endoplasmic reticulum protein [K12841]
- 135684532: U2-associated protein SR140 [K12842]
- 135690604: U4/U6 small nuclear ribonucleoprotein PRP3 [K12843]
- 135689323: U4/U6 small nuclear ribonucleoprotein PRP31 [K12844]
- 135691521: U4/U6 small nuclear ribonucleoprotein SNU13 [K12845]
- 135695883: U4/U6.U5 tri-snRNP-associated protein 3 [K12846]
- 135691268: U4/U6.U5 tri-snRNP-associated protein 2 [K12847]
- 135696531: U4/U6.U5 tri-snRNP component SNU23 [K12848]
- 135693158: pre-mRNA-splicing factor 38B [K12850]
- 135689815: 116 kDa U5 small nuclear ribonucleoprotein component [K12852]
- 135696307: U5 small nuclear ribonucleoprotein 200 kDa helicase-like [K12854; EC 5.6.2.6]
- 135690106: pre-mRNA-processing factor 6 [K12855]
- 135684021: pre-mRNA-processing factor 8 [K12856]
- 135690125: Prp8 binding protein [K12857]
- 135682562: probable ATP-dependent RNA helicase DDX23 [K12858; EC 5.6.2.7]
- 135683470: U5 snRNP protein, DIM1 family [K12859]
- 135685478: pre-mRNA-splicing factor CDC5/CEF1 [K12860]
- 135687965: pre-mRNA-splicing factor SPF27 [K12861]
- 135686759: pleiotropic regulator 1 [K12862]
- 135684212: protein CWC15 [K12863]
- 135691105: beta-catenin-like protein 1 [K12864]
- 135692464: polyglutamine-binding protein 1 [K12865]
- 135693361: pre-mRNA-splicing factor SYF1 [K12867]
- 135685086: pre-mRNA-splicing factor SYF2 [K12868]
- 135681738: crooked neck-like protein 1 [K12869]
- 135692068: pre-mRNA-splicing factor ISY1 [K12870]
- 135681864: coiled-coil domain-containing protein 12 [K12871]
- 135696778: pre-mRNA-splicing factor RBM22/SLT11 [K12872]
- 135696365: bud site selection protein 31 [K12873]
- 135685581: intron-binding protein aquarius [K12874]
- 135688823: RNA-binding protein 8A [K12876]
- 135690344: protein mago nashi [K12877]
- 135696308: THO complex subunit 1 [K12878]
- 135686891: THO complex subunit 2 [K12879]
- 135693172: THO complex subunit 3 [K12880]
- 135692196: THO complex subunit 4 [K12881]
- 135687097: nuclear cap-binding protein subunit 1 [K12882]
- 135684137: nuclear cap-binding protein subunit 2 [K12883]
- 135687331: heterogeneous nuclear ribonucleoprotein K [K12886]
- 135683557: serine/arginine-rich splicing factor 1-like [K12890]
- 135691600: serine/arginine-rich splicing factor 2/8 [K12891]
- 135688128: serine-arginine protein 55-like [K12893]
- 135682731: serine/arginine-rich splicing factor 7 [K12896]
- 135682344: transformer-2 protein [K12897]
- 135689433: eukaryotic initiation factor 4A-III [K13025; EC 5.6.2.7]
- 135689560: splicing factor 1 [K13095]
- 135692434: G patch domain and KOW motifs-containing protein [K13101]
- 135685218: pre-mRNA-splicing factor CWC26 [K13106]
- 135684724: RNA-binding motif protein, X-linked 2 [K13107]
- 135692568: smad nuclear-interacting protein 1 [K13108]
- 135683267: THO complex subunit 5 [K13174]
- 135691703: THO complex subunit 6 [K13175]
- 135685264: THO complex subunit 7 [K13176]
- 135683722: U5 spliceosomal RNA [K14279]
- 135681708: pre-mRNA-splicing factor CWC25 [K28450]
- 135690478: splicing factor YJU2 [K28527]
